Molybdopterin biosynthesis in Wohlfahrtiimonas chitiniclastica SH04

Class: Cofactor biosynthesis. Proteins placed by automatic annotation (unreviewed entries).

Member: molybdopterin synthase (EC 2.8.1.12). Genes: F387_01927 (L8XWY0)
  2 [molybdopterin-synthase sulfur-carrier protein]-C-terminal-Gly-aminoethanethioate + cyclic pyranopterin phosphate + H2O = molybdopterin + 2 [molybdopterin-synthase sulfur-carrier protein]-C-terminal Gly-Gly + 2 H(+) [RHEA:26333]
Member: molybdopterin adenylyltransferase (EC 2.7.7.75). Genes: F387_01345 (L8XYM1)
  molybdopterin + ATP + H(+) = adenylyl-molybdopterin + diphosphate [RHEA:31331]
Member: molybdopterin molybdotransferase (EC 2.10.1.1). Genes: F387_01929 (L8XTP3)
  adenylyl-molybdopterin + molybdate = Mo-molybdopterin + AMP + H(+) [RHEA:35047]
Member: GTP 3',8-cyclase (EC 4.1.99.22). Genes: moaA (F387_00761, L8XVX1)
  GTP + AH2 + S-adenosyl-L-methionine = (8S)-3',8-cyclo-7,8-dihydroguanosine 5'-triphosphate + 5'-deoxyadenosine + L-methionine + A + H(+) [RHEA:49576]
Member: cyclic pyranopterin monophosphate synthase (EC 4.6.1.17). Genes: moaC (F387_00556, L8XZY6)
  (8S)-3',8-cyclo-7,8-dihydroguanosine 5'-triphosphate = cyclic pyranopterin phosphate + diphosphate [RHEA:49580]
